Fatty acid beta-oxidation in Comamonas antarctica

Class: Lipid metabolism. Proteins placed by automatic annotation (unreviewed entries).

Member: 3-hydroxyacyl-CoA dehydrogenase (EC 1.1.1.35). Genes: HUK68_02075 (A0A6N1X0C0), HUK68_08210 (A0A6N1X0C2), HUK68_08965 (A0A6N1X5E7), HUK68_19870 (A0A6N1XAU3)
  a (3S)-3-hydroxyacyl-CoA + NAD(+) = a 3-oxoacyl-CoA + NADH + H(+) [RHEA:22432]
